Chorismate biosynthesis in Mucilaginibacter psychrotolerans

Class: Metabolic intermediate biosynthesis. Proteins placed by automatic annotation (unreviewed entries).

Sub-pathway: chorismate from D-erythrose 4-phosphate and phosphoenolpyruvate
Step 3 of 7: 3-dehydroquinate dehydratase (EC 4.2.1.10). Genes: aroQ (E2R66_27340, A0A4Y8RYB3)
  3-dehydroquinate = 3-dehydroshikimate + H2O [RHEA:21096]
Step 5 of 7: shikimate kinase (EC 2.7.1.71). Genes: aroK (E2R66_14145, A0A4Y8SCZ2)
  shikimate + ATP = 3-phosphoshikimate + ADP + H(+) [RHEA:13121]
Step 6 of 7: 3-phosphoshikimate 1-carboxyvinyltransferase (EC 2.5.1.19). Genes: aroA (E2R66_12705, A0A4Y8SF79)
  3-phosphoshikimate + phosphoenolpyruvate = 5-O-(1-carboxyvinyl)-3-phosphoshikimate + phosphate [RHEA:21256]
Step 7 of 7: chorismate synthase (EC 4.2.3.5). Genes: aroC (E2R66_12710, A0A4Y8SF36)
  5-O-(1-carboxyvinyl)-3-phosphoshikimate = chorismate + phosphate [RHEA:21020]
